MapMan bin: Lipid metabolism > lipid A biosynthesis > lipid-A-disaccharide synthase (LpxB)
Species: Solanum tuberosum
Database: MapMan bin assignment (PLAZA 5.0)
Identifier: 5.6.4
Parent bin: Lipid metabolism > lipid A biosynthesis

Genes assigned to this bin (1):
- LOC102585460 (probable lipid-A-disaccharide synthase, mitochondrial)
